A KEGG organism pathway
Organism: Mycolicibacterium moriokaense (Prokaryotes > Bacteria > Actinomycetota > Mycolicibacterium)
Genes are placed on KEGG's reference pathway by orthology. The organism may not use every step.

[Reaction sequence 1]
1) L-Aspartate => 4-Phospho-L-aspartate. ATP + L-Aspartate <=> ADP + 4-Phospho-L-aspartate (R00480, EC 2.7.2.4). Catalysed by aspartate kinase: ask (MMOR_09150).
2) 4-Phospho-L-aspartate => L-Aspartate 4-semialdehyde. L-Aspartate 4-semialdehyde + Orthophosphate + NADP+ <=> 4-Phospho-L-aspartate + NADPH + H+ (R02291, EC 1.2.1.11). Catalysed by aspartate-semialdehyde dehydrogenase: asd (MMOR_09160).
3) L-Aspartate 4-semialdehyde <=> L-Homoserine. L-Homoserine + NAD+ <=> L-Aspartate 4-semialdehyde + NADH + H+ (R01773, EC 1.1.1.3). Catalysed by homoserine dehydrogenase: MMOR_22080. Alternatively: L-Homoserine + NADP+ <=> L-Aspartate 4-semialdehyde + NADPH + H+ (R01775, EC 1.1.1.3). Catalysed by homoserine dehydrogenase: MMOR_22080.
4) L-Homoserine => O-Phospho-L-homoserine. ATP + L-Homoserine <=> ADP + O-Phospho-L-homoserine (R01771, EC 2.7.1.39). Catalysed by homoserine kinase: thrB (MMOR_22110).
5) O-Phospho-L-homoserine => L-Threonine. O-Phospho-L-homoserine + H2O <=> L-Threonine + Orthophosphate (R01466, EC 4.2.3.1). Catalysed by threonine synthase: thrC (MMOR_22090).

[Reaction sequence 2]
1) 3-Phospho-D-glycerate <=> 3-Phosphonooxypyruvate. 3-Phospho-D-glycerate + NAD+ <=> 3-Phosphonooxypyruvate + NADH + H+ (R01513, EC 1.1.1.95). Catalysed by D-3-phosphoglycerate dehydrogenase / 2-oxoglutarate reductase: serA (MMOR_43690), MMOR_46540, serA2 (MMOR_53720).
2) 3-Phosphonooxypyruvate <=> O-Phospho-L-serine. O-Phospho-L-serine + 2-Oxoglutarate <=> 3-Phosphonooxypyruvate + L-Glutamate (R04173, EC 2.6.1.52). Catalysed by phosphoserine aminotransferase: serC (MMOR_14680).
3) O-Phospho-L-serine => L-Serine. O-Phospho-L-serine + H2O <=> L-Serine + Orthophosphate (R00582, EC 3.1.3.3). Catalysed by phosphoserine phosphatase: serB (MMOR_44190).

[Reaction sequence 3]
1) Glycine + Lipoylprotein <=> [Protein]-S8-aminomethyldihydrolipoyllysine + CO2 (R03425, EC 1.4.4.2). Catalysed by glycine cleavage system P protein (glycine dehydrogenase): gcvP (MMOR_32990).
2) [Protein]-S8-aminomethyldihydrolipoyllysine + Tetrahydrofolate <=> Dihydrolipoylprotein + 5,10-Methylenetetrahydrofolate + Ammonia (R04125, EC 2.1.2.10). Catalysed by glycine cleavage system T protein (aminomethyltransferase): gcvT (MMOR_30120), MMOR_34880.
3) Dihydrolipoylprotein => Lipoylprotein. Dihydrolipoylprotein + NAD+ <=> Lipoylprotein + NADH + H+ (R03815, EC 1.8.1.4). Catalysed by dihydrolipoyl dehydrogenase: lpdA (MMOR_58700).
4) From the substrate of step 2: Glycine + Tetrahydrofolate => Ammonia + 5,10-Methylenetetrahydrofolate. Glycine + Tetrahydrofolate + NAD+ <=> 5,10-Methylenetetrahydrofolate + Ammonia + CO2 + NADH + H+ (R01221, EC 1.4.1.27). Catalysed by glycine cleavage system P protein (glycine dehydrogenase): gcvP; dihydrolipoyl dehydrogenase: lpdA; glycine cleavage system T protein (aminomethyltransferase): gcvT, MMOR_34880; glycine cleavage system H protein: gcvH (MMOR_32940).

[Reaction sequence 4]
1) L-Serine + L-Homocysteine => L-Cystathionine. L-Serine + L-Homocysteine <=> L-Cystathionine + H2O (R01290, EC 4.2.1.22). Catalysed by cystathionine beta-synthase: MMOR_17970.
2) L-Cystathionine <=> L-Cysteine. L-Cystathionine + H2O <=> L-Cysteine + Ammonia + 2-Oxobutanoate (R01001, EC 4.4.1.1). Catalysed by cystathionine gamma-lyase: MMOR_43440.

[Further reactions]
- Glycine <=> L-Serine. 5,10-Methylenetetrahydrofolate + Glycine + H2O <=> Tetrahydrofolate + L-Serine (R00945, EC 2.1.2.1). Catalysed by glycine hydroxymethyltransferase: glyA (MMOR_18160).
- L-Serine => Pyruvate. L-Serine <=> Pyruvate + Ammonia (R00220, EC 4.3.1.19). Catalysed by threonine dehydratase: ilvA (MMOR_36920), MMOR_33980.
- Betaine aldehyde => Betaine. Betaine aldehyde + NAD+ + H2O <=> Betaine + NADH + 2 H+ (R02565, EC 1.2.1.8). Catalysed by betaine-aldehyde dehydrogenase: MMOR_20020, MMOR_39150, MMOR_52090.
- Betaine aldehyde => Betaine. Betaine aldehyde + NADP+ + H2O <=> Betaine + NADPH + 2 H+ (R02566, EC 1.2.1.8). Catalysed by betaine-aldehyde dehydrogenase: MMOR_20020, MMOR_39150, MMOR_52090.
- L-Threonine <=> Glycine. L-Threonine <=> Glycine + Acetaldehyde (R00751, EC 4.1.2.48). Catalysed by threonine aldolase: MMOR_08750.
- Aminoacetone => Methylglyoxal. Aminoacetone + H2O + Oxygen <=> Methylglyoxal + Ammonia + Hydrogen peroxide (R02529, EC 1.4.3.21, 1.4.3.4). Catalysed by monoamine oxidase: MMOR_55320, MMOR_08500, MMOR_49680; primary-amine oxidase: MMOR_35360, MMOR_42370.
- Glycine <=> L-Allothreonine. L-Allothreonine <=> Glycine + Acetaldehyde (R06171, EC 4.1.2.48). Catalysed by threonine aldolase: MMOR_08750.
- L-Threonine => 2-Oxobutanoate. L-Threonine <=> 2-Oxobutanoate + Ammonia (R00996, EC 4.3.1.19). Catalysed by threonine dehydratase: ilvA, MMOR_33980.
- L-Serine => L-Cysteine. L-Serine + Hydrogen sulfide <=> L-Cysteine + H2O (R00891, EC 4.2.1.22). Catalysed by cystathionine beta-synthase: MMOR_17970.
- L-Serine => Phosphatidylserine. CDP-diacylglycerol + L-Serine <=> CMP + Phosphatidylserine (R01800, EC 2.7.8.8). Catalysed by CDP-diacylglycerol---serine O-phosphatidyltransferase: MMOR_59370.
- L-Serine => L-Tryptophan. L-Serine + Indoleglycerol phosphate <=> L-Tryptophan + D-Glyceraldehyde 3-phosphate + H2O (R02722, EC 4.2.1.20). Catalysed by tryptophan synthase alpha chain: trpA (MMOR_36500); tryptophan synthase beta chain: trpB (MMOR_36510).
- D-Glycerate => 2-Phospho-D-glycerate. D-Glycerate + ATP <=> 2-Phospho-D-glycerate + ADP (R08572, EC 2.7.1.165). Catalysed by glycerate 2-kinase: MMOR_42360.
- 2-Phospho-D-glycerate <=> 3-Phospho-D-glycerate (R01518, EC 5.4.2.11). Catalysed by 2,3-bisphosphoglycerate-dependent phosphoglycerate mutase: gpmA (MMOR_58070).

This pathway is Glycine, serine and threonine metabolism - Mycolicibacterium moriokaense.
KEGG pathway mmor00260
Class: Metabolism > Amino acid metabolism

[Modules complete in this genome]
- Serine biosynthesis, glycerate-3P => serine (M00020)
- Cysteine biosynthesis, homocysteine + serine => cysteine (M00338)
- Threonine biosynthesis, aspartate => homoserine => threonine (M00018)
- Glycine cleavage system (M00621)
